Pathway: Glutathione metabolism - Helcococcus kunzii
KEGG pathway hku00480
Organism: Helcococcus kunzii (Prokaryotes > Bacteria > other Bacillota > Helcococcus)
Genes are placed on KEGG's reference pathway by orthology. The organism may not use every step.
Only part of this genome's gene assignments is listed here.
Class: Metabolism > Metabolism of other amino acids

[Reactions]
- Glutathione => Glutathione disulfide. Hydrogen peroxide + 2 Glutathione <=> Glutathione disulfide + 2 H2O (R00274, EC 1.11.1.9). Catalysed by glutathione peroxidase: HIF96_00610.
